# Biosynthesis of various plant secondary metabolites - Sporosarcina oncorhynchi
KEGG pathway sow00999
Organism: Sporosarcina oncorhynchi (Prokaryotes > Bacteria > Bacilli > Sporosarcina)
Derived from the reference map by orthology, which does not show that the pathway is active here.
Class: Metabolism > Biosynthesis of other secondary metabolites

Reactions
- L-Methionine => S-Adenosyl-L-methionine. Orthophosphate + Diphosphate + S-Adenosyl-L-methionine <=> ATP + L-Methionine + H2O (R00177, EC 2.5.1.6). Catalysed by S-adenosylmethionine synthetase: metK (QWT69_10515).
- 3-Dehydroshikimate => 3,5-Dehydroshikimate. 3-Dehydroshikimate + NADP+ <=> 3,5-Dehydroshikimate + NADPH + H+ (R12885, EC 1.1.1.25). Catalysed by shikimate dehydrogenase: aroE (QWT69_06700).
